# Lipoic acid metabolism - Mycoplasmopsis felis
KEGG pathway mfel00785
Organism: Mycoplasmopsis felis (Prokaryotes > Bacteria > Mycoplasmatota > Mycoplasmopsis)
Projected from a reference pathway through KEGG orthologs, so not all of it need apply to this organism.
Class: Metabolism > Metabolism of cofactors and vitamins

[Reactions]
  Enzyme N6-(dihydrolipoyl)lysine <=> Enzyme N6-(lipoyl)lysine. Enzyme N6-(dihydrolipoyl)lysine + NAD+ <=> Enzyme N6-(lipoyl)lysine + NADH + H+ (R07618, EC 1.8.1.4). Catalysed by dihydrolipoyl dehydrogenase: pdhD (JPM2_1020).
  Dihydrolipoylprotein <=> Lipoylprotein. Dihydrolipoylprotein + NAD+ <=> Lipoylprotein + NADH + H+ (R03815, EC 1.8.1.4). Catalysed by dihydrolipoyl dehydrogenase: pdhD.
